Clusters of the STRING functional association network
Organism: Fonticula alba
Each line gives the genes, then the name.

H696_06256, H696_06198, H696_05722, H696_06102, H696_05909, H696_05179, H696_04786, H696_04876, H696_04214, H696_04900, H696_04648, H696_03693, H696_04352, H696_03367, H696_03435, H696_04125, H696_03494, H696_03631, H696_01970, H696_02051, H696_02785, H696_02165, H696_01910, H696_03017, H696_02447, H696_02498, H696_01431, H696_01076, H696_02350, H696_01430, H696_01071, H696_01125, H696_00470, H696_00639, H696_00855, H696_00976, H696_00427, H696_00693 -> Histone deacetylation, and Chromatin organization
H696_06256, H696_05722, H696_06102, H696_05909, H696_05179, H696_04786, H696_04876, H696_04214, H696_04648, H696_03693, H696_04352, H696_03367, H696_03435, H696_04125, H696_03631, H696_01970, H696_02051, H696_02785, H696_02165, H696_01910, H696_02447, H696_02498, H696_02350, H696_01430, H696_01125, H696_00470, H696_00639, H696_00855, H696_00427, H696_00693 -> Histone deacetylation, and RMTs methylate histone arginines
H696_06256, H696_05909, H696_05179, H696_04786, H696_04876, H696_03693, H696_04352, H696_03435, H696_04125, H696_01970, H696_02785, H696_01910, H696_02447, H696_00470, H696_00855, H696_00693 -> Histone deacetylation, and Flavin containing amine oxidoreductase
H696_04876, H696_04125, H696_01970, H696_01910, H696_02447, H696_00470, H696_00855 -> Histone deacetylation
H696_06256, H696_04786, H696_03693, H696_04352, H696_02785, H696_00693 -> Histone deacetylase family, and SANT domain
H696_05722, H696_06102, H696_04214, H696_04648, H696_03367, H696_03631, H696_02165, H696_02498, H696_01125, H696_00639 -> RMTs methylate histone arginines, and Suppressor of hairless-like
H696_05722, H696_06102, H696_04214, H696_04648, H696_03367 -> SWI/SNF complex, and HSA domain
H696_04900, H696_03494, H696_01431, H696_01076, H696_00976 -> DNA replication-dependent chromatin assembly, and CENP-T/Histone H4, histone fold
H696_05700, H696_04029, H696_04117, H696_03953, H696_01349, H696_00054 -> Mixed, incl. IPT domain, and Tyrosine-protein kinase, active site
H696_06149, H696_06275, H696_05619, H696_05748, H696_05651, H696_05910, H696_05492, H696_05316, H696_05188, H696_05514, H696_04836, H696_04745, H696_04899, H696_04218, H696_05349, H696_05095, H696_04901, H696_05011, H696_05254, H696_04509, H696_04406, H696_04334, H696_04388, H696_03835, H696_03716, H696_04407, H696_03551, H696_03861, H696_03587, H696_03584, H696_02798, H696_02996, H696_02156, H696_02171, H696_01879, H696_02387, H696_01979, H696_01091, H696_01090, H696_02208, H696_02329, H696_01268, H696_01179, H696_02219, H696_01517, H696_01230, H696_01754, H696_00488, H696_00492, H696_00089, H696_00200, H696_00236, H696_00722, H696_00817, H696_00443, H696_00799, H696_00421, H696_00880, H696_00991 -> RNA Polymerase II Pre-transcription Events, and Nucleosome
H696_06149, H696_05748, H696_05316, H696_05514, H696_04836, H696_04899, H696_05349, H696_04901, H696_04509, H696_04406, H696_04334, H696_04388, H696_04407, H696_03551, H696_03587, H696_03584, H696_02798, H696_02996, H696_02156, H696_01090, H696_01268, H696_01517, H696_01230, H696_00488, H696_00089, H696_00200, H696_00236, H696_00817, H696_00443, H696_00880 -> RNA Polymerase II Transcription Elongation, and Nucleosome
H696_05748, H696_05514, H696_04836, H696_04899, H696_04901, H696_04388, H696_04407, H696_03551, H696_03587, H696_03584, H696_02798, H696_02996, H696_02156, H696_01090, H696_01268, H696_01517, H696_01230, H696_00089, H696_00200, H696_00236, H696_00817, H696_00443, H696_00880 -> RNA Polymerase II Transcription Elongation, and Nucleosome
H696_05748, H696_04836, H696_04407, H696_03587, H696_03584, H696_02996, H696_02156, H696_01090, H696_01268, H696_01230, H696_00089, H696_00236, H696_00817, H696_00443 -> RNA polymerase II, core complex, and Transcription elongation factor complex
H696_04407, H696_03584, H696_02156, H696_01230, H696_00236, H696_00443 -> RNA polymerase II, core complex
H696_05748, H696_03587, H696_02996, H696_01268, H696_00817 -> Transcription elongation factor complex
H696_05514, H696_04899, H696_04901, H696_00200, H696_00880 -> Nucleosome, and SNF2, N-terminal
H696_06275, H696_05619, H696_05910, H696_05492, H696_05188, H696_04218, H696_05011, H696_05254, H696_03835, H696_03716, H696_03861, H696_02171, H696_01879, H696_02387, H696_01979, H696_01091, H696_02329, H696_01179, H696_02219, H696_01754, H696_00492, H696_00421, H696_00991 -> Basal transcription factors
H696_06275, H696_05910, H696_05188, H696_05011, H696_05254, H696_02387, H696_01979, H696_01091, H696_02329, H696_01179, H696_02219, H696_01754, H696_00492, H696_00991 -> Transcription factor TFIIH holo complex, and RNA polymerase II general transcription initiation factor activity
H696_05188, H696_05011, H696_02387, H696_01979, H696_01179, H696_02219, H696_01754 -> Transcription factor TFIIH holo complex, and Cyclin-dependent protein kinase activity
H696_05619, H696_05492, H696_04218, H696_03835, H696_03716, H696_02171, H696_01879 -> Transcription factor TFIID complex
H696_05225, H696_03311, H696_01917, H696_01956, H696_03083, H696_02258, H696_01034 -> Mixed, incl. Ceramide binding, and Ras of Complex, Roc, domain of DAPkinase
H696_06288, H696_06099, H696_05625, H696_05597, H696_04750, H696_04703, H696_05027, H696_04410, H696_04596, H696_03718, H696_03742, H696_03899, H696_03913, H696_02763, H696_02819, H696_02839, H696_03588, H696_03092, H696_03066, H696_02019, H696_03144, H696_01900, H696_02434, H696_02159, H696_02220, H696_01232, H696_01464, H696_01724, H696_01568, H696_01723, H696_00560, H696_01713, H696_00399, H696_00908 -> RNA Polymerase III Transcription Initiation, and RNA Polymerase I Transcription Initiation
H696_06288, H696_06099, H696_05625, H696_05597, H696_04750, H696_04703, H696_04596, H696_03718, H696_03742, H696_03899, H696_02763, H696_02819, H696_02839, H696_03588, H696_03092, H696_03066, H696_03144, H696_01900, H696_02434, H696_02159, H696_02220, H696_01232, H696_01464, H696_01724, H696_01723, H696_00560, H696_01713, H696_00399, H696_00908 -> RNA Polymerase III Transcription Initiation, and RNA Polymerase I Transcription Initiation
H696_06288, H696_05625, H696_05597, H696_04750, H696_04703, H696_04596, H696_03742, H696_03899, H696_02763, H696_02819, H696_02839, H696_03588, H696_03092, H696_01900, H696_02434, H696_02159, H696_02220, H696_01232, H696_01464, H696_01724, H696_01723, H696_00560, H696_00399, H696_00908 -> RNA Polymerase III Transcription Initiation, and RNA Polymerase I Transcription Initiation
H696_06288, H696_05625, H696_04750, H696_04703, H696_02159, H696_01232, H696_01464, H696_00560, H696_00399, H696_00908 -> RNA polymerase III complex
H696_04703, H696_02159, H696_01464, H696_00560, H696_00908 -> RNA polymerase III complex
H696_04596, H696_03742, H696_02763, H696_02819, H696_02839, H696_01900, H696_02434, H696_01723 -> RNA Polymerase I Transcription Initiation
H696_06259, H696_05978, H696_05934, H696_05197, H696_04723, H696_05368, H696_04847, H696_05366, H696_04383, H696_04464, H696_04447, H696_03863, H696_04066, H696_03529, H696_02609, H696_03139, H696_01114, H696_01223, H696_02318, H696_01358, H696_01952, H696_02144, H696_02375, H696_01573, H696_01560, H696_00328, H696_00162, H696_00174, H696_00285, H696_00558 -> Mixed, incl. SAGA-type complex, and Ubiquitin specific protease, conserved site
H696_06259, H696_05978, H696_05197, H696_04723, H696_05368, H696_04847, H696_05366, H696_04383, H696_04464, H696_04447, H696_03529, H696_02609, H696_01114, H696_01223, H696_02318, H696_01358, H696_01952, H696_02144, H696_01573, H696_01560, H696_00328, H696_00162, H696_00285, H696_00558 -> Mixed, incl. SAGA-type complex, and Ubiquitin specific protease, conserved site
H696_06259, H696_05197, H696_05368, H696_05366, H696_04447, H696_03529, H696_02609, H696_01114, H696_01223, H696_01358, H696_01952, H696_02144, H696_01573, H696_01560, H696_00328, H696_00162, H696_00285, H696_00558 -> SAGA-type complex, and FAT domain
H696_06259, H696_05197, H696_05368, H696_03529, H696_01114, H696_01358, H696_01952, H696_02144, H696_00328, H696_00558 -> SAGA-type complex, and FAT domain
H696_06259, H696_05197, H696_03529, H696_01114, H696_01952 -> SAGA-type complex
H696_04447, H696_02609, H696_01223, H696_01560, H696_00285 -> Histone H3 acetylation, and Acetyltransferase (GNAT) domain
H696_06381, H696_06135, H696_06345, H696_05913, H696_05850, H696_05319, H696_05469, H696_04282, H696_04400, H696_04402, H696_03410, H696_03999, H696_03433, H696_03164, H696_03223, H696_02174, H696_02404, H696_01031, H696_01124, H696_00189, H696_01088, H696_01695, H696_00474, H696_00611, H696_00962, H696_00704, H696_00987 -> Mixed, incl. Mediator complex, and Integrase, catalytic core
H696_06381, H696_06135, H696_06345, H696_05913, H696_03410, H696_03999, H696_03433, H696_03164, H696_03223, H696_02174, H696_02404, H696_01124, H696_00611, H696_00962, H696_00704, H696_00987 -> Mixed, incl. Mediator complex, and RNA polymerase II CTD heptapeptide repeat kinase activity
H696_06381, H696_06345, H696_05913, H696_03410, H696_03999, H696_03433, H696_03164, H696_02174, H696_01124, H696_00962, H696_00704 -> Mediator complex, and RNA polymerase II CTD heptapeptide repeat kinase activity
H696_06345, H696_03410, H696_03433, H696_03164, H696_01124, H696_00962 -> Mediator complex
H696_05319, H696_05469, H696_04282, H696_00189, H696_01088 -> Integrase, catalytic core, and G0 and Early G1
H696_04733, H696_04778, H696_04409, H696_05006, H696_04573, H696_03691, H696_04508, H696_04260, H696_04476, H696_03513, H696_03848, H696_03483, H696_02826, H696_02895, H696_02997, H696_03182, H696_01838, H696_01123, H696_02511, H696_01440, H696_01567, H696_02502, H696_00056, H696_00293, H696_01717, H696_01718, H696_00007 -> Mixed, incl. Amino acids regulate mTORC1, and Helix loop helix domain
H696_04778, H696_04409, H696_04260, H696_04476, H696_03513, H696_03848, H696_03483, H696_02895, H696_02997, H696_03182, H696_01567, H696_00293, H696_01717, H696_01718, H696_00007 -> Amino acids regulate mTORC1, and Signal peptide processing
